Cysteine biosynthesis in Leclercia adecarboxylata USDA-ARS-USMARC-60222

Genome GCF_001518835.1 (Gammaproteobacteria); 7 of 8 orthologous groups present.

- CysN, Sulfate adenylyltransferase large subunit (COG2895; EC 2.7.7.4): APT61_RS04700 (WP_032613643.1, 475 aa)
  sulfate + ATP + H(+) = adenosine 5'-phosphosulfate + diphosphate
- CysC, Adenylylsulfate kinase (COG0529; EC 2.7.1.25): APT61_RS04705 (WP_032613641.1, 201 aa)
  adenosine 5'-phosphosulfate + ATP = 3'-phosphoadenylyl sulfate + ADP + H(+)
- CysH, Phosphoadenylyl sulfate (PAPS) reductase (COG0175; EC 1.8.4.8): APT61_RS04665 (WP_059307288.1, 244 aa), APT61_RS04695 (WP_032613645.1, 302 aa)
  [thioredoxin]-disulfide + sulfite + adenosine 3',5'-bisphosphate + 2 H(+) = [thioredoxin]-dithiol + 3'-phosphoadenylyl sulfate
- CysJ, Sulfite reductase alpha subunit (flavoprotein) (COG0369; EC 1.8.1.2): APT61_RS04655 (WP_032613663.1, 601 aa)
  hydrogen sulfide + 3 NADP(+) + 3 H2O = sulfite + 3 NADPH + 4 H(+)
- CysI, Sulfite reductase beta subunit (hemoprotein) (COG0155; EC 1.8.1.2): APT61_RS04660 (WP_032613661.1, 570 aa)
  hydrogen sulfide + 3 NADP(+) + 3 H2O = sulfite + 3 NADPH + 4 H(+)
- CysE, Serine acetyltransferase (COG1045; EC 2.3.1.30): APT61_RS07675 (WP_103792230.1, 162 aa), APT61_RS21550 (WP_032615750.1, 272 aa)
  L-serine + acetyl-CoA = O-acetyl-L-serine + CoA
- CysK, Cysteine synthase (COG0031; EC 2.5.1.47): APT61_RS06325 (WP_059307434.1, 303 aa), APT61_RS06350 (WP_032612973.1, 323 aa), APT61_RS17270 (WP_220123977.1, 349 aa)
  O-acetyl-L-serine + hydrogen sulfide = L-cysteine + acetate
Not found in this genome: MET3 (COG2046)
